Organism: Aliirhizobium cellulosilyticum. Proteins placed by automatic annotation (unreviewed entries).

Sub-pathway: GDP-L-fucose from GDP-alpha-D-mannose
Step 2 of 2: GDP-L-fucose synthase (EC 1.1.1.271). Genes: fcl (GGE31_002564, A0A7W6WQR7)
  GDP-beta-L-fucose + NADP(+) = GDP-4-dehydro-alpha-D-rhamnose + NADPH + H(+) [RHEA:18885]

Pathway: GDP-L-fucose biosynthesis via de novo pathway (nucleotide-sugar biosynthesis) in Aliirhizobium cellulosilyticum.
